# External stimuli response > pathogen > pattern-triggered immunity (PTI) network > fungal elicitor response > protein kinase (PBL27/RLCK185)

Organism: Petunia axillaris
Source: MapMan bin assignment (PLAZA 5.0)

Genes assigned to this bin (5):
Peaxi162Scf00386g00811, Peaxi162Scf00146g01319, Peaxi162Scf00128g01633, Peaxi162Scf00170g00412, Peaxi162Scf01517g00132

Identifier: 26.9.1.2.3
Parent bin: External stimuli response > pathogen > pattern-triggered immunity (PTI) network > fungal elicitor response
